Organism: Adhaeribacter soli. Proteins placed by automatic annotation (unreviewed entries).

Sub-pathway: L-alanine and anthranilate from L-kynurenine
Step 1 of 1: kynureninase (EC 3.7.1.3). Genes: kynU (F0P94_13880, A0A5N1ISE9)
  L-kynurenine + H2O = anthranilate + L-alanine + H(+) [RHEA:16813]
  3-hydroxy-L-kynurenine + H2O = 3-hydroxyanthranilate + L-alanine + H(+) [RHEA:25143]

Pathway: L-kynurenine degradation (amino-acid degradation) in Adhaeribacter soli.
